One subsystem of EMBL GEMs Tetragenococcus halophilus NBRC 12172, a genome-scale metabolic model of Tetragenococcus halophilus NBRC 12172: 24 reactions and 1 gene.
The model file names no subsystems; reactions are grouped by the subsystem or pathway that their identifiers have in BiGG, VMH, KEGG or MetaCyc, so a group may be only a fragment of its pathway.

1. (R)-Propane-1,2-diol transport via diffusion (extracellular to periplasm)
   (R)-Propane-1,2-diol [extracellular space] <-> (R)-Propane-1,2-diol [periplasm]

2. LalaDgluMdap (tripeptide) transport via diffusion (extracellular to periplasm)
   L-alanine-D-glutamate-meso-2,6-diaminoheptanedioate [extracellular space] <-> L-alanine-D-glutamate-meso-2,6-diaminoheptanedioate [periplasm]

3. Adenine transport via diffusion (extracellular to periplasm)
   Adenine [extracellular space] <-> Adenine [periplasm]

4. D-alanyl-D-alanine (DalaDala) transport via diffusion (extracellular to periplasm)
   D-Alanyl-D-alanine [extracellular space] <-> D-Alanyl-D-alanine [periplasm]

5. GlcNAc-anhMurNAc transport via diffusion (extracellular to periplasm)
   N-Acetyl-D-glucosamine(anhydrous)N-Acetylmuramic acid [extracellular space] <-> N-Acetyl-D-glucosamine(anhydrous)N-Acetylmuramic acid [periplasm]

6. Cadmium (Cd+2) transport via diffusion (extracellular to periplasm)
   Cadmium [extracellular space] <-> Cadmium [periplasm]

7. Cellobiose transport transport via diffusion extracellular to periplasm
   Cellobiose [extracellular space] <-> Cellobiose [periplasm]
   Genes: WP_014124609.1

8. Cellobiose transport via permease
   Cellobiose [periplasm] -> Cellobiose [cytosol]

9. Chloride (Cl-1) transport via diffusion (extracellular to periplasm)
   Chloride [extracellular space] <-> Chloride [periplasm]

10. L-carnitine transport via diffusion (extracellular to periplasm)
   L-Carnitine [extracellular space] <-> L-Carnitine [periplasm]

11. L-cysteine transport via diffusion (extracellular to periplasm)
   L-Cysteine [extracellular space] <-> L-Cysteine [periplasm]

12. D-Alanine transport via diffusion (extracellular to periplasm)
   D-Alanine [extracellular space] <-> D-Alanine [periplasm]

13. D-arabinose transport via diffusion (extracellular to periplasm)
   D Arabinose [extracellular space] <-> D Arabinose [periplasm]
   Genes: WP_014124609.1

14. D-fructose transport via diffusion (extracellular to periplasm)
   D-Fructose [extracellular space] <-> D-Fructose [periplasm]

15. H2O transport via diffusion (extracellular to periplasm)
   H2O [extracellular space] <-> H2O [periplasm]
   Genes: none (spontaneous)

16. Melibiose transport via diffusion (extracellular to periplasm)
   Melibiose [extracellular space] <-> Melibiose [periplasm]

17. Magnesium (Mg+2) transport via diffusion (extracellular to periplasm)
   Magnesium [extracellular space] <-> Magnesium [periplasm]

18. Manganese (Mn+2) transport via diffusion (extracellular to periplasm)
   Mn2+ [extracellular space] <-> Mn2+ [periplasm]

19. Ammonia transport via diffusion (extracellular to periplasm)
   Ammonium [extracellular space] <-> Ammonium [periplasm]
   Genes: none (spontaneous)

20. Propanal transport via diffusion (extracellular to periplasm)
   Propanal [extracellular space] <-> Propanal [periplasm]

21. Pyruvate transport via diffusion (extracellular to periplasm)
   Pyruvate [extracellular space] <-> Pyruvate [periplasm]

22. Raffinose transport transport via diffusion extracellular to periplasm
   Raffinose [extracellular space] <-> Raffinose [periplasm]
   Genes: WP_014124609.1

23. Ribose transport via diffusion (extracellular to periplasm)
   D-Ribose [extracellular space] <-> D-Ribose [periplasm]

24. Trehalose transport via diffusion (extracellular to periplasm)
   Trehalose [extracellular space] <-> Trehalose [periplasm]

Subsystem: Transport, Outer Membrane Porin